A KEGG organism pathway
Organism: Leptotrichia sp. oral taxon 498 (Prokaryotes > Bacteria > Fusobacteriota > Leptotrichia)
Projected from a reference pathway through KEGG orthologs, so not all of it need apply to this organism.

[Interactions and regulation (reference wiring, genes placed by orthology)]
  BCB68_04780 [acrA] binds BCB68_04785 [acrB].
  The complex of BCB68_04780 [acrA] + BCB68_04785 [acrB] binds BCB68_04775 [tolC].
  BCB68_09280 [lpxA] activates KDO2-lipid A.

[Genes]
  BCB68_02900: N-acetylmuramoyl-L-alanine amidase [K01448; EC 3.5.1.28]
  BCB68_03980: N-acetylmuramoyl-L-alanine amidase [K01448; EC 3.5.1.28]
  BCB68_02060: 2-alkenal reductase [K04771; EC 3.4.21.107]
  BCB68_08060: 2-alkenal reductase [K04771; EC 3.4.21.107]
  BCB68_04780: efflux transporter periplasmic adaptor subunit [K03585]
  BCB68_04785: acriflavin resistance protein [K18138]
  BCB68_04775: transporter [K12340]
  BCB68_09280: acyl-[acyl-carrier-protein]--UDP-N-acetylglucosamine O-acyltransferase [K00677; EC 2.3.1.129]

The pathway described above: Cationic antimicrobial peptide (CAMP) resistance - Leptotrichia sp. oral taxon 498
KEGG pathway leq01503
Class: Human Diseases > Drug resistance: antimicrobial
